D-erythroascorbate biosynthesis in Moelleriella libera RCEF 2490

Class: Cofactor biosynthesis. Proteins placed by automatic annotation (unreviewed entries).

Sub-pathway: dehydro-D-arabinono-1,4-lactone from D-arabinose
Step 2 of 2: D-arabinono-1,4-lactone oxidase (EC 1.1.3.37). Genes: AAL_04393 (A0A168C3I1)
  D-arabinono-1,4-lactone + O2 = dehydro-D-arabinono-1,4-lactone + H2O2 + H(+) [RHEA:23756]
